3-deoxy-D-manno-octulosonate biosynthesis in Vibrio hepatarius

Class: Carbohydrate biosynthesis. Proteins placed by automatic annotation (unreviewed entries).

Sub-pathway: 3-deoxy-D-manno-octulosonate from D-ribulose 5-phosphate
Step 2 of 3: 3-deoxy-8-phosphooctulonate synthase (EC 2.5.1.55). Genes: kdsA (AKJ31_06665, A0A0M0I302)
  D-arabinose 5-phosphate + phosphoenolpyruvate + H2O = 3-deoxy-alpha-D-manno-2-octulosonate-8-phosphate + phosphate [RHEA:14053]
